CTP biosynthesis via de novo pathway in Pseudomonas guineae

Class: Pyrimidine metabolism. Proteins placed by automatic annotation (unreviewed entries).

Sub-pathway: UDP from UMP (UMPK route)
Step 1 of 1: UMP kinase (EC 2.7.4.22). Genes: pyrH (SAMN05216206_0408, A0A1I3D8D9)
  UMP + ATP = UDP + ADP [RHEA:24400]

Sub-pathway: CTP from UDP
Step 2 of 2: CTP synthase (glutamine hydrolyzing) (EC 6.3.4.2). Genes: pyrG (SAMN05216206_0392, A0A1I3D6Z6)
  UTP + L-glutamine + ATP + H2O = CTP + L-glutamate + ADP + phosphate + 2 H(+) [RHEA:26426]
  L-glutamine + H2O = L-glutamate + NH4(+) [RHEA:15889]
  UTP + NH4(+) + ATP = CTP + ADP + phosphate + 2 H(+) [RHEA:16597]
